Phospholipid metabolism in Streptomyces sparsogenes DSM 40356

Class: Lipid metabolism. Proteins placed by automatic annotation (unreviewed entries).

Member: CDP-diacylglycerol--glycerol-3-phosphate 1-phosphatidyltransferase (EC 2.7.8.5). Genes: SPAR_04596 (A0A1R1SR56)
  a CDP-1,2-diacyl-sn-glycerol + sn-glycerol 3-phosphate = a 1,2-diacyl-sn-glycero-3-phospho-(1'-sn-glycero-3'-phosphate) + CMP + H(+) [RHEA:12593]
Other members. Genes: SPAR_35881 (A0A1R1S8J2)
